DNA replication in Leifsonia xyli subsp. cynodontis DSM 46306

Class: Genetic information processing. Proteins placed by automatic annotation (unreviewed entries).

Member: ribonucleoside-diphosphate reductase (EC 1.17.4.1). Genes: O159_07040 (U3P3L4), O159_07030 (U3P618)
  a 2'-deoxyribonucleoside 5'-diphosphate + [thioredoxin]-disulfide + H2O = a ribonucleoside 5'-diphosphate + [thioredoxin]-dithiol [RHEA:23252]
